MapMan bin: Protein biosynthesis > ribosome biogenesis > small ribosomal subunit (SSU) > SSU processome > pre-40S ribosomal subunit nuclear assembly > UtpB module > assembly factor (TOZ)
Species: Ananas comosus
Database: MapMan bin assignment (PLAZA 5.0)
Identifier: 17.1.3.2.1.3.4
Parent bin: Protein biosynthesis > ribosome biogenesis > small ribosomal subunit (SSU) > SSU processome > pre-40S ribosomal subunit nuclear assembly > UtpB module

Genes assigned to this bin (1):
- LOC109707693 (transducin beta-like protein 3)
